Organism: Streptomyces afghaniensis 772. Proteins placed by automatic annotation (unreviewed entries).

Member: phenylacetate--CoA ligase (EC 6.2.1.30). Genes: STAFG_5838 (S4MC99)
  2-phenylacetate + ATP + CoA = phenylacetyl-CoA + AMP + diphosphate [RHEA:20956]

Pathway: phenylacetate degradation (aromatic compound metabolism) in Streptomyces afghaniensis 772.
